EMBL GEMs Desulfosporosinus acididurans M1: Arginine and proline metabolism
Organism: Desulfosporosinus acididurans M1
28 reactions and 27 genes.
The model file names no subsystems; reactions are grouped by the subsystem or pathway that their identifiers have in BiGG, VMH, KEGG or MetaCyc, so a group may be only a fragment of its pathway.

reaction | equation | compartment | EC | gene rule | PMID
ABTA: 4-aminobutyrate transaminase | 4-Aminobutanoate + 2-Oxoglutarate => L-Glutamate + Succinic semialdehyde | cytosol | 2.6.1.19 | WP_047808659.1 or WP_047809381.1 or WP_047809862.1 | -
ACGS: N-acetylglutamate synthase | Acetyl-CoA + L-Glutamate => N-Acetyl-L-glutamate + CoA + H+ | cytosol | 2.3.1.1 | WP_047808302.1 or WP_047808657.1 | -
ACGK: Acetylglutamate kinase | N-Acetyl-L-glutamate + ATP => N-Acetyl-L-glutamyl 5-phosphate + ADP | cytosol | 2.7.2.8 | WP_047808658.1 | -
AGPR: N-acetyl-g-glutamyl-phosphate reductase | N-Acetyl-L-glutamate 5-semialdehyde + NADP+ + Phosphate <=> N-Acetyl-L-glutamyl 5-phosphate + H+ + NADPH | cytosol | 1.2.1.38 | WP_047808751.1 | -
ACOTA: Acetylornithine transaminase | N2-Acetyl-L-ornithine + 2-Oxoglutarate <=> N-Acetyl-L-glutamate 5-semialdehyde + L-Glutamate | cytosol | 2.6.1.11 | WP_047808659.1 | -
GLU5K: Glutamate 5-kinase | ATP + L-Glutamate => ADP + L-Glutamate 5-phosphate | cytosol | 2.7.2.11 | WP_047809465.1 | -
G5SD: Glutamate-5-semialdehyde dehydrogenase | L-Glutamate 5-phosphate + H+ + NADPH => L-Glutamate 5-semialdehyde + NADP+ + Phosphate | cytosol | 1.2.1.41 | WP_047809464.1 | -
G5SADs: L-glutamate 5-semialdehyde dehydratase (spontaneous) | L-Glutamate 5-semialdehyde => 1-Pyrroline-5-carboxylate + H+ + H2O | cytosol | - | none (spontaneous) | -
P5CD: 1-pyrroline-5-carboxylate dehydrogenase | 1-Pyrroline-5-carboxylate + 2 H2O + NAD+ => L-Glutamate + H+ + NADH | cytosol | 1.5.1.12 | WP_047810128.1 | -
P5CR: Pyrroline-5-carboxylate reductase | 1-Pyrroline-5-carboxylate + 2 H+ + NADPH => NADP+ + L-Proline | cytosol | 1.5.1.2 | WP_047809466.1 | -
P5CRx: Pyrroline-5-carboxylate reductase(nadh) | 1-Pyrroline-5-carboxylate + 2 H+ + NADH => NAD+ + L-Proline | cytosol | 1.5.99.8 | WP_047809466.1 | -
GHBDHx: Gamma-hydroxybutyrate dehydrogenase (NADH) | H+ + NADH + Succinic semialdehyde <=> Gamma-hydroxybutyrate + NAD+ | cytosol | 1.1.1.61 | - | -
ADMDC: Adenosylmethionine decarboxylase | S-Adenosyl-L-methionine + H+ => S-Adenosylmethioninamine + CO2 | cytosol | 4.1.1.50 | WP_047809365.1 | -
SPMS: Spermidine synthase | S-Adenosylmethioninamine + Putrescine => 5-Methylthioadenosine + H+ + Spermidine | cytosol | 2.5.1.16 | WP_047811916.1 or WP_047812006.1 | -
MTAP: 5  methylthioadenosine phosphorylase | 5-Methylthioadenosine + Phosphate => Adenine + 5-Methylthio-5-deoxy-D-ribose 1-phosphate | cytosol | 2.4.2.28 | WP_047809202.1 or WP_083996232.1 | -
MTRI: 5-methylthioribose-1-phosphate isomerase | 5-Methylthio-5-deoxy-D-ribose 1-phosphate <=> 5-Methylthio-5-deoxy-D-ribulose 1-phosphate | cytosol | 5.3.1.23 | WP_047811130.1 | -
MDRPD: 5-Methylthio-5-deoxy-D-ribulose 1-phosphate dehydratase | 5-Methylthio-5-deoxy-D-ribulose 1-phosphate => H2O + 2,3-diketo-5-methylthio-1-phosphopentane | cytosol | 4.2.1.109 | - | -
DKMPPD3: 2,3-diketo-5-methylthio-1-phosphopentane degradation reaction | 3 H2O + 2 NAD+ + 2,3-diketo-5-methylthio-1-phosphopentane => Formate + 4 H+ + 2 NADH + Phosphate + 2-keto-4-methylthiobutyrate | cytosol | - | - | -
AMPTASEPG: Aminopeptidase (pro-gly) | H2O + L-Prolinylglycine => Glycine + L-Proline | cytosol | - | WP_047810688.1 | -
CBPS: Carbamoyl-phosphate synthase (glutamine-hydrolysing) | 2 ATP + L-Glutamine + H2O + Bicarbonate => 2 ADP + Carbamoyl phosphate + L-Glutamate + 2 H+ + Phosphate | cytosol | 6.3.5.5 | (WP_047808660.1 and WP_047808661.1) or (WP_047808660.1 and WP_047810746.1) | -
OCBT: Ornithine carbamoyltransferase | Carbamoyl phosphate + Ornithine <=> L-Citrulline + H+ + Phosphate | cytosol | 2.1.3.3 | WP_047808662.1 | -
ARGSS: Argininosuccinate synthase | L-Aspartate + ATP + L-Citrulline => AMP + N(omega)-(L-Arginino)succinate + H+ + Diphosphate | cytosol | 6.3.4.5 | WP_047808663.1 | -
ARGSL: Argininosuccinate lyase | N(omega)-(L-Arginino)succinate <=> L-Arginine + Fumarate | cytosol | 4.3.2.1 | WP_047808664.1 | -
ARGDC: Arginine decarboxylase | L-Arginine + H+ => Agmatine + CO2 | cytosol | 4.1.1.19 | WP_047808988.1 or WP_047812005.1 | -
AGMT: Agmatinase | Agmatine + H2O => Putrescine + Urea | cytosol | 3.5.3.11 | - | -
PTRCTA: Putrescine Transaminase | 2-Oxoglutarate + Putrescine => 4-Aminobutanal + L-Glutamate | cytosol | 2.6.1.82 | WP_047809862.1 or WP_047809863.1 | -
ORNDC: Ornithine Decarboxylase | H+ + Ornithine => CO2 + Putrescine | cytosol | 4.1.1.17 | WP_047808988.1 or WP_047812005.1 | -
ORNTA: Ornithine transaminase | 2-Oxoglutarate + Ornithine => L-Glutamate + L-Glutamate 5-semialdehyde | cytosol | 2.6.1.13 | WP_047808659.1 or WP_047809863.1 | -

Genes: WP_047808659.1, WP_047809381.1, WP_047809862.1, WP_047808658.1, WP_047808302.1, WP_047808657.1, WP_047809365.1, WP_047808751.1, WP_047810688.1, WP_047808988.1, WP_047812005.1, WP_047808664.1, WP_047808663.1, WP_047808660.1, WP_047808661.1, WP_047810746.1, WP_047809464.1, WP_047809465.1, WP_047809202.1, WP_083996232.1, WP_047811130.1, WP_047808662.1, WP_047809863.1, WP_047810128.1, WP_047809466.1, WP_047811916.1, WP_047812006.1